Butanoate metabolism - Agathobacter rectalis ATCC 33656
KEGG pathway ere00650
Organism: Agathobacter rectalis ATCC 33656 (Prokaryotes > Bacteria > Clostridia > Agathobacter)
Genes are placed on KEGG's reference pathway by orthology. The organism may not use every step.
Class: Metabolism > Carbohydrate metabolism

## Reactions
* Acetyl-CoA <=> Acetoacetyl-CoA. 2 Acetyl-CoA <=> CoA + Acetoacetyl-CoA (R00238, EC 2.3.1.9). Catalysed by acetyl-CoA C-acetyltransferase: EUBREC_0733.
* Pyruvate => Acetyl-CoA. Acetyl-CoA + Formate <=> CoA + Pyruvate (R00212, EC 2.3.1.54). Catalysed by formate C-acetyltransferase: EUBREC_0469.
* Pyruvate => (S)-2-Acetolactate. (S)-2-Acetolactate + CO2 <=> 2 Pyruvate (R00226, EC 2.2.1.6). Catalysed by acetolactate synthase I/II/III large subunit: EUBREC_1250, EUBREC_1876; acetolactate synthase I/III small subunit: EUBREC_2001, EUBREC_1251.
* Pyruvate => Acetyl-CoA. 2 Reduced ferredoxin + Acetyl-CoA + CO2 + 2 H+ <=> 2 Oxidized ferredoxin + Pyruvate + CoA (R01196, EC 1.2.7.1). Catalysed by pyruvate-ferredoxin/flavodoxin oxidoreductase: EUBREC_1472.
* Butanoyl-CoA => Crotonoyl-CoA. Butanoyl-CoA + FAD <=> FADH2 + Crotonoyl-CoA (R01175, EC 1.3.8.1). Catalysed by butyryl-CoA dehydrogenase: EUBREC_0735.
* Crotonoyl-CoA <=> (S)-3-Hydroxybutanoyl-CoA. (S)-3-Hydroxybutanoyl-CoA <=> Crotonoyl-CoA + H2O (R03026, EC 4.2.1.150). Catalysed by short-chain-enoyl-CoA hydratase: EUBREC_1017.
* (S)-3-Hydroxybutanoyl-CoA <=> Acetoacetyl-CoA. (S)-3-Hydroxybutanoyl-CoA + NADP+ <=> Acetoacetyl-CoA + NADPH + H+ (R01976, EC 1.1.1.157). Catalysed by 3-hydroxybutyryl-CoA dehydrogenase: EUBREC_0734.
* Glutaconyl-1-CoA => Crotonoyl-CoA. Glutaconyl-1-CoA <=> Crotonoyl-CoA + CO2 (R03028, EC 1.3.8.6, 7.2.4.5). Catalysed by carboxybiotin decarboxylase: EUBREC_1629; glutaconyl-CoA/methylmalonyl-CoA decarboxylase subunit gamma: EUBREC_1628; glutaconyl-CoA/methylmalonyl-CoA decarboxylase subunit delta: EUBREC_1627.
